FMN biosynthesis in Brevibacillus brevis NBRC 100599

Class: Cofactor biosynthesis. Proteins placed by automatic annotation (unreviewed entries).

Sub-pathway: FMN from riboflavin (ATP route)
Step 1 of 1: riboflavin kinase (EC 2.7.1.26); FAD synthase (EC 2.7.7.2). Genes: ribC (BBR47_34280, C0ZF46)
  riboflavin + ATP = FMN + ADP + H(+) [RHEA:14357]
  FMN + ATP + H(+) = FAD + diphosphate [RHEA:17237]
